Malonyl-CoA biosynthesis in Helicobacter mustelae 12198

Class: Lipid metabolism. Proteins placed by automatic annotation (unreviewed entries).

Sub-pathway: malonyl-CoA from acetyl-CoA
Step 1 of 1: biotin carboxylase (EC 6.3.4.14). Genes: accC (HMU02350, D3UG76)
  N(6)-biotinyl-L-lysyl-[protein] + hydrogencarbonate + ATP = N(6)-carboxybiotinyl-L-lysyl-[protein] + ADP + phosphate + H(+) [RHEA:13501]
Step 1 of 1: acetyl-CoA carboxytransferase (EC 2.1.3.15). Genes: accD (HMU01340, D3UFX5), accA (HMU05490, D3UH38)
  N(6)-carboxybiotinyl-L-lysyl-[protein] + acetyl-CoA = N(6)-biotinyl-L-lysyl-[protein] + malonyl-CoA [RHEA:54728]
